Protein lipoylation via endogenous pathway in Micromonospora citrea

Class: Protein modification. Proteins placed by automatic annotation (unreviewed entries).

Sub-pathway: protein N(6)-(lipoyl)lysine from octanoyl-[acyl-carrier-protein]
Step 1 of 2: lipoyl(octanoyl) transferase (EC 2.3.1.181). Genes: lipB (GA0070606_4880, A0A1C6VR33)
  octanoyl-[ACP] + L-lysyl-[protein] = N(6)-octanoyl-L-lysyl-[protein] + holo-[ACP] + H(+) [RHEA:17665]
Step 2 of 2: lipoyl synthase (EC 2.8.1.8). Genes: lipA (GA0070606_4877, A0A1C6VRG6)
  [[Fe-S] cluster scaffold protein carrying a second [4Fe-4S](2+) cluster] + N(6)-octanoyl-L-lysyl-[protein] + 2 oxidized [2Fe-2S]-[ferredoxin] + 2 S-adenosyl-L-methionine + 4 H(+) = [[Fe-S] cluster scaffold protein] + N(6)-[(R)-dihydrolipoyl]-L-lysyl-[protein] + 4 Fe(3+) + 2 hydrogen sulfide + 2 5'-deoxyadenosine + 2 L-methionine + 2 reduced [2Fe-2S]-[ferredoxin] [RHEA:16585]
